Pathway: Bacterial chemotaxis - Actinobacillus indolicus
KEGG pathway aio02030
Organism: Actinobacillus indolicus (Prokaryotes > Bacteria > other Gammaproteobacteria > Actinobacillus)
Derived from the reference map by orthology, which does not show that the pathway is active here.
Class: Cellular Processes > Cell motility

Interactions and regulation (reference wiring, genes placed by orthology)
* Maltose activates malE.
* D-Ribose activates rbsB/EXH44_05115 [rbsB]/EXH44_05475 [rbsB].
* D-Galactose activates mglB.
* Dipeptide activates EXH44_02835 [dppA]/EXH44_07165 [dppA].

Genes
* malE (EXH44_02965): maltose/maltodextrin ABC transporter substrate-binding protein MalE [K10108]
* EXH44_05115: sugar ABC transporter substrate-binding protein [K10439]
* rbsB (EXH44_05345): ribose ABC transporter substrate-binding protein RbsB [K10439]
* EXH44_05475: LacI family transcriptional regulator [K10439]
* mglB (EXH44_00320): galactose/glucose ABC transporter substrate-binding protein MglB [K10540]
* EXH44_02835: ABC transporter substrate-binding protein [K12368]
* EXH44_07165: ABC transporter substrate-binding protein [K12368]
